One subsystem of EMBL GEMs Sulfitobacter marinus DSM 23422, a genome-scale metabolic model of Sulfitobacter marinus DSM 23422: 3 reactions and 2 genes.
The model file names no subsystems; reactions are grouped by the subsystem or pathway that their identifiers have in BiGG, VMH, KEGG or MetaCyc, so a group may be only a fragment of its pathway.

- Acetyl-CoA + H2O + 2,3,4,5-Tetrahydrodipicolinate => CoA + N-Acetyl-L-2-amino-6-oxopimelate in the cytosol. L-2,3,4,5-tetrahydrodipicolinate N2-acetyltransferase (EC 2.3.1.89), encoded by WP_093915280.1.
- L-Glutamate + N-Acetyl-L-2-amino-6-oxopimelate <=> 2-Oxoglutarate + N6-Acetyl-LL-2,6-diaminoheptanedioate in the cytosol. E N-acetyl-L,L-diaminopimelate aminotransferase (EC 2.6.1.-), encoded by WP_093917077.1.
- H2O + N6-Acetyl-LL-2,6-diaminoheptanedioate <=> LL-2,6-Diaminoheptanedioate + Acetate in the cytosol. N-acetyl-L,L-diaminopimelate deacetylase (EC 3.5.1.47), no gene assigned.

Subsystem: Lysine biosynthesis